Organism: Egibacter rhizosphaerae EGI 80759, genome GCF_004322855.1 (Actinomycetota); 2 of 18 orthologous groups of one pathway present.

- VirD4, Type IV secretion/DNA transfer system ATPase VirD4/TraG/TraD (COG3505): ER308_RS12080 (WP_131155228.1, 322 aa)
- TraF, Type IV secretion/DNA transfer system protease TraF (COG4959): ER308_RS05025 (WP_165491832.1, 312 aa)
Not found in this genome: VirB1 (COG6031), VirB2 (COG3838), VirB3 (COG3702), VirB4 (COG3451), VirB5 (COG6032), VirB6 (COG3704), VirB7 (COG6033), VirB8 (COG3736), VirB9 (COG3504), VirB10 (COG2948), VirB11 (COG0630), VirD2 (COG3843), VirJ (COG3946), TrbD (COG5268), TrbF (COG3701), TrbL (COG3846)

Pathway or system: Type IV secretion system.
